# Vesicle trafficking > endocytic trafficking > ESCRT-mediated sorting > ESCRT-II complex

Organism: Phyllostachys edulis
Source: MapMan bin assignment (PLAZA 5.0)

Vesicle trafficking > endocytic trafficking > ESCRT-mediated sorting > ESCRT-II complex > component VPS22 (2):
PH02Gene26222 PH02Gene35364

Vesicle trafficking > endocytic trafficking > ESCRT-mediated sorting > ESCRT-II complex > component VPS25 (2):
PH02Gene07656, PH02Gene14507

Vesicle trafficking > endocytic trafficking > ESCRT-mediated sorting > ESCRT-II complex > component VPS36 (2):
PH02Gene03741, PH02Gene04492

Identifier: 22.4.1.2
Parent bin: Vesicle trafficking > endocytic trafficking > ESCRT-mediated sorting
Child terms with annotated genes: Vesicle trafficking > endocytic trafficking > ESCRT-mediated sorting > ESCRT-II complex > component VPS22 (2); Vesicle trafficking > endocytic trafficking > ESCRT-mediated sorting > ESCRT-II complex > component VPS25 (2); Vesicle trafficking > endocytic trafficking > ESCRT-mediated sorting > ESCRT-II complex > component VPS36 (2)
